MapMan bin: RNA processing > RNA surveillance > exosome complex > associated co-factor activities > SUPERKILLER (SKI) regulation complex > RNA helicase component SKI2
Species: Citrus clementina
Database: MapMan bin assignment (PLAZA 5.0)
Identifier: 16.4.1.2.6.1
Parent bin: RNA processing > RNA surveillance > exosome complex > associated co-factor activities > SUPERKILLER (SKI) regulation complex

Genes assigned to this bin (1):
- LOC18035186 (DExH-box ATP-dependent RNA helicase DExH11)
